Carbohydrate-active enzymes of one genome, by CAZy family (locus or protein name [GenBank protein]).
Glycoside Hydrolases (GH) in 40 proteins; GlycosylTransferases (GT) in 53 proteins; Polysaccharide Lyases (PL) in 3 proteins; Carbohydrate Esterases (CE) in 7 proteins; Carbohydrate-Binding Modules (CBM) in 12 proteins

GH3 (1): ACS7SF_03080 (NagZ) [XYQ21228.1]
GH13 (2): ACS7SF_21310 (TreS) [XYQ23911.1]; ACS7SF_21335 (TreY) [XYQ23916.1]
GH15 (1): ACS7SF_00730 [XYQ20793.1]
GH19 (1): ACS7SF_25065 [XYQ22917.1]
GH23 (4): ACS7SF_06395 [XYQ21850.1]; ACS7SF_03560 [XYQ21319.1]; ACS7SF_09775 [XYQ19019.1]; ACS7SF_14310 [XYQ19879.1]
GH23+CBM50 (1): ACS7SF_16515 [XYQ20284.1]
GH24 (2): ACS7SF_12515 [XYQ19541.1]; ACS7SF_16490 [XYQ20279.1]
GH28 (3): ACS7SF_00515 (fragment) [XYQ20752.1]; ACS7SF_25805 [XYQ23056.1]; ACS7SF_18660 (fragment) [XYQ23408.1]
GH30 (1): ACS7SF_10680 [XYQ19187.1]
GH31 (1): ACS7SF_03005 [XYQ21219.1]
GH32 (1): ACS7SF_24430 [XYQ22796.1]
GH37 (1): ACS7SF_23625 (TreA) [XYQ22649.1]
GH73 (1): ACS7SF_24715 (FlgJ) [XYQ22850.1]
GH74 (1): ACS7SF_26445 [XYQ23179.1]
GH77 (1): ACS7SF_21330 (MalQ) [XYQ23915.1]
GH102 (1): ACS7SF_06750 (MltA) [XYQ21908.1]
GH103 (1): ACS7SF_03800 (MltB) [XYQ21361.1]
GH108 (1): ACS7SF_02960 [XYQ21210.1]
GH135 (1): ACS7SF_21440 [XYQ23936.1]
GH166+CE21 (2): ACS7SF_14805 [XYQ22496.1]; ACS7SF_08295 [XYQ22190.1]
GH186 (3): ACS7SF_21135 [XYQ23879.1]; ACS7SF_06965 [XYQ21945.1]; ACS7SF_07865 [XYQ22107.1]
GHnc (3): ACS7SF_19835 [XYQ23636.1]; ACS7SF_06875 [XYQ21929.1]; ACS7SF_19265 [XYQ23526.1]
GHnc+GH13 (1): ACS7SF_21305 [XYQ23910.1]
GT1 (3): ACS7SF_00100 [XYQ20673.1]; ACS7SF_24405 [XYQ22791.1]; ACS7SF_20730 [XYQ23800.1]
GT2 (16): ACS7SF_15175 [XYQ20035.1]; ACS7SF_01640 [XYQ20967.1]; ACS7SF_14125 [XYQ19844.1]; ACS7SF_23395 [XYQ22604.1]; ACS7SF_15180 [XYQ20036.1]; ACS7SF_23415 [XYQ22608.1]; ACS7SF_15170 [XYQ20034.1]; ACS7SF_06970 (MdoH) [XYQ21946.1]; ACS7SF_13950 [XYQ19812.1]; ACS7SF_24920 [XYQ22888.1]; ACS7SF_24025 (PgaC) [XYQ22721.1]; ACS7SF_12415 [XYQ19522.1]; ACS7SF_20720 [XYQ23798.1]; ACS7SF_14120 (fragment) [XYQ22486.1]; ACS7SF_14130 (fragment) [XYQ19845.1]; ACS7SF_24805 [XYQ22868.1]
GT4 (11): ACS7SF_14830 (PelF) [XYQ19970.1]; ACS7SF_22560 [XYQ24150.1]; ACS7SF_15615 [XYQ22504.1]; ACS7SF_23440 [XYQ22613.1]; ACS7SF_17280 [XYQ20421.1]; ACS7SF_14180 [XYQ19855.1]; ACS7SF_23405 [XYQ22606.1]; ACS7SF_14170 [XYQ19853.1]; ACS7SF_17295 (fragment) [XYQ20423.1]; ACS7SF_14190 [XYQ19857.1]; ACS7SF_22575 [XYQ24266.1]
GT5 (1): ACS7SF_21300 (GlgA) [XYQ23909.1]
GT9 (4): ACS7SF_14200 (WaaC) [XYQ19859.1]; ACS7SF_13255 (WaaF) [XYQ19683.1]; ACS7SF_23425 (WaaF) [XYQ22610.1]; ACS7SF_23410 [XYQ22607.1]
GT19 (1): ACS7SF_01135 (LpxB) (fragment) [XYQ22381.1]
GT20 (1): ACS7SF_19020 (OtsA) [XYQ23478.1]
GT28 (2): ACS7SF_06545 (MurG) [XYQ21875.1]; ACS7SF_12905 [XYQ19615.1]
GT30 (1): ACS7SF_14205 (WaaA) [XYQ19860.1]
GT32 (1): ACS7SF_24915 [XYQ22887.1]
GT51 (3): ACS7SF_07425 [XYQ22032.1]; ACS7SF_06170 (MtgA) [XYQ21808.1]; ACS7SF_00955 (PbpC) [XYQ20835.1]
GT60 (1): ACS7SF_05115 [XYQ22420.1]
GT83 (2): ACS7SF_19460 [XYQ24239.1]; ACS7SF_01625 [XYQ20964.1]
GT104 (1): ACS7SF_03070 (EarP) [XYQ21227.1]
GT107 (1): ACS7SF_17300 [XYQ20424.1]
GT119 (2): ACS7SF_10170 (RodA) [XYQ19090.1]; ACS7SF_06550 (FtsW) [XYQ21876.1]
GTnc (2): ACS7SF_25395 [XYQ22976.1]; ACS7SF_19150 [XYQ23504.1]
PL4 (1): ACS7SF_21675 [XYQ23983.1]
PL5 (1): ACS7SF_09220 [XYQ22369.1]
PLnc (1): ACS7SF_22090 [XYQ24061.1]
CE4 (2): ACS7SF_12380 [XYQ19515.1]; ACS7SF_15505 (PuuE) [XYQ20094.1]
CE4+GH153 (1): ACS7SF_24020 (PgaB) [XYQ24280.1]
CE8 (1): ACS7SF_00405 [XYQ20730.1]
CE11 (1): ACS7SF_06510 (LpxC) [XYQ21870.1]
CBM32 (1): ACS7SF_23655 [XYQ22655.1]
CBM48+GH13 (3): ACS7SF_21320 (GlgX) [XYQ23913.1]; ACS7SF_21315 (GlgB) [XYQ23912.1]; ACS7SF_21325 (TreZ) [XYQ23914.1]
CBM50 (5): ACS7SF_10135 [XYQ22459.1]; ACS7SF_03035 [XYQ22396.1]; ACS7SF_09830 [XYQ19028.1]; ACS7SF_02180 [XYQ21063.1]; ACS7SF_15460 (LysM) [XYQ20088.1]
CBMnc+CBM13+CBM13 (1): ACS7SF_21720 [XYQ23992.1]

This is Ralstonia sp. 25C.